D-myo-inositol-5-phosphate metabolism

Organism: Daucus carota subsp. Sativus
Source: CarrotCyc enzyme list, placed on PMN pathways by enzyme name (computationally predicted pathway/genome database)

Identifier: PWY-6367
Pathway class: Cyclitol Biosynthesis; Phospholipid Biosynthesis
Linked pathways: 1-phosphatidyl-1D-myo-inositol 3,5-bisphosphate -> 3-phosphoinositide biosynthesis; D-myo-inositol (1,4,5)-trisphosphate -> D-myo-inositol (1,4,5)-trisphosphate degradation -> D-myo-inositol (1,3,4)-trisphosphate biosynthesis
Evidence in the reference record: experimental
References: PMID 18774718

Summary (from the reference record of this pathway):
General Background myo-Inositol-containing phospholipids play an important role in the control of cellular functions within eukaryotic cells, being part of the intracellular signal transductions pathways from various regulators, including hormones, neurotransmitters, growth factors, and serum [PMID 164246]. When these regulators interact with their receptors in cell membranes, they induce the hydrolysis of certain phosphoinositides to produce second messenger molecules. phosphatidylinositol 5-phosphate was discovered in 1997 in mammalian fibroblasts as a source for phosphatidylinositol 4,5-bisphosphate [PMID 9367159], and is still considered the least-characterized member of the phosphoinositol family. It is believed to play a role as a regulator of membrane trafficking [PMID 18774718]. The best established pathway for the synthesis of phosphatidylinositol 5-phosphate is the dephosphorylation of 1-phosphatidyl-1D-myo-inositol 3,5-bisphosphate, catalyzed by a number of myotubularin-related phosphatases, such as MTMR3 [PMID 11676921] and MTMR14 [PMID 17008356]. Another source for the compound is the removal of the 4-phosphate group from a 1-phosphatidyl-1D-myo-inositol 4,5-bisphosphate by either of two dedicated phsphatases, encoded by TMEM55A and TMEM55B [PMID 16365287]. It has been shown that phosphatidylinositol 5-phosphate is phosphorylated to a 1-phosphatidyl-1D-myo-inositol 4,5-bisphosphate by phosphatidylinositol-5-phosphate 4-kinase, encoded by PIP4K2A [PMID 9367159]. However, the concentration of phosphatidylinositol 5-phosphate in the cell is very low (about 2% of phosphatidylinositol 4-phosphate), and thus it is unlikely that its main role is as a source of a 1-phosphatidyl-1D-myo-inositol 4,5-bisphosphate biosynthesis. However, the exact role of this compound in the cell is still unknown.

Reaction steps:
1. a 1-phosphatidyl-1D-myo-inositol 4,5-bisphosphate + H2O => a 1-phosphatidyl-1D-myo-inositol 5-phosphate + phosphate (EC 3.1.3.78; RXN-9779)
   no enzyme is linked to this step in the database
   follows step 3
2. 1-phosphatidyl-1D-myo-inositol 3,5-bisphosphate + H2O => a 1-phosphatidyl-1D-myo-inositol 5-phosphate + phosphate (EC 3.1.3.95; RXN-10958)
   enzyme: phosphatidylinositol-3,5-bisphosphate 3-phosphatase, encoded by DCAR_019044
3. a 1-phosphatidyl-1D-myo-inositol 5-phosphate + ATP => a 1-phosphatidyl-1D-myo-inositol 4,5-bisphosphate + ADP + H+ (EC 2.7.1.149; 2.7.1.149-RXN)
   no enzyme is linked to this step in the database
   follows step 1
4. a 1-phosphatidyl-1D-myo-inositol 4,5-bisphosphate + H2O => a 1,2-diacyl-sn-glycerol + D-myo-inositol (1,4,5)-trisphosphate + H+ (EC 3.1.4.11; 3.1.4.11-RXN)
   enzyme: 1-phosphatidylinositol-4,5-bisphosphate phosphodiesterase, encoded by DCAR_005889, DCAR_010031, DCAR_010467, DCAR_015414, DCAR_011810, DCAR_024585, DCAR_011811, DCAR_024021, DCAR_028569, DCAR_028850

Genes (11): DCAR_019044, DCAR_005889, DCAR_010031, DCAR_010467, DCAR_015414, DCAR_011810, DCAR_024585, DCAR_011811, DCAR_024021, DCAR_028569, DCAR_028850
